Pathway: Naphthalene degradation - Ligilactobacillus murinus
KEGG pathway lmur00626
Organism: Ligilactobacillus murinus (Prokaryotes > Bacteria > Bacilli > Ligilactobacillus)
The steps and any description are KEGG's general ones. This genome's genes are matched to them by orthology.
Only part of this genome's gene assignments is listed here.
Class: Metabolism > Xenobiotics biodegradation and metabolism

[Reactions]
- 1-Hydroxymethylnaphthalene => 1-Naphthaldehyde. 1-Hydroxymethylnaphthalene + NAD+ <=> 1-Naphthaldehyde + NADH + H+ (R06917, EC 1.1.1.1). Catalysed by acetaldehyde dehydrogenase / alcohol dehydrogenase: CPS94_07335; alcohol dehydrogenase, propanol-preferring: CPS94_10410.
- (2-Naphthyl)methanol => 2-Naphthaldehyde. (2-Naphthyl)methanol + NAD+ <=> 2-Naphthaldehyde + NADH + H+ (R06927, EC 1.1.1.1). Catalysed by acetaldehyde dehydrogenase / alcohol dehydrogenase: CPS94_07335; alcohol dehydrogenase, propanol-preferring: CPS94_10410.
